CTP biosynthesis via de novo pathway in Onishia taeanensis

Class: Pyrimidine metabolism. Proteins placed by automatic annotation (unreviewed entries).

Sub-pathway: UDP from UMP (UMPK route)
Step 1 of 1: UMP kinase (EC 2.7.4.22). Genes: pyrH (SAMN05216571_10247, A0A1G7P0G0)
  UMP + ATP = UDP + ADP [RHEA:24400]

Sub-pathway: CTP from UDP
Step 2 of 2: CTP synthase (glutamine hydrolyzing) (EC 6.3.4.2). Genes: pyrG (SAMN05216571_10298, A0A1G7P5U4)
  UTP + L-glutamine + ATP + H2O = CTP + L-glutamate + ADP + phosphate + 2 H(+) [RHEA:26426]
  L-glutamine + H2O = L-glutamate + NH4(+) [RHEA:15889]
  UTP + NH4(+) + ATP = CTP + ADP + phosphate + 2 H(+) [RHEA:16597]
